L-arginine biosynthesis in Cervus elaphus hippelaphus

Class: Amino-acid biosynthesis. Proteins placed by automatic annotation (unreviewed entries).

Other members. Genes: Celaphus_00005135 (A0A212CW78)
